Agmatine biosynthesis in Maioricimonas rarisocia

Class: Amine and polyamine biosynthesis. Proteins placed by automatic annotation (unreviewed entries).

Sub-pathway: agmatine from L-arginine
Step 1 of 1: arginine decarboxylase (EC 4.1.1.19). Genes: speA (Mal4_14300, A0A517Z3Q0)
  L-arginine + H(+) = agmatine + CO2 [RHEA:17641]
